# Mannose type O-glycan biosynthesis - Phyllostomus hastatus (greater spear-nosed bat)
KEGG pathway phas00515
Organism: Phyllostomus hastatus (greater spear-nosed bat) (Eukaryotes > Animals > Mammals > Chiroptera)
Derived from the reference map by orthology, which does not show that the pathway is active here.
Class: Metabolism > Glycan biosynthesis and metabolism

Biosynthesis of mammalian O-mannosyl glycans is initiated by the transfer of mannose from mannose-P-Dol to serine or threonine residue, followed by extensions with N-acetylglucosamine (GlcNAc) and galactose (Gal) to generate core M1, M2 and M3 glycans. Core M1 and M2 glycans can then be further attached by fucose residues, sialic acid terminals and sulfatded glucuroinc acid terminals. Core M3 glycan is involved in the synthesis of alpha-dystroglycan, a heavily glycosylated protein found in muscle and brain tissues. Core M3 glycan contains a tandem repeat of ribitol 5-phosphate (Rbo5P) and -alpha3-GlcA-beta3-Xyl- repeating structures. Defects of genes encoding core glycans and modified core M3 glycans are associated with various congenital diseases, such as muscular dystrophies caused by reduced O-mannosylation of alpha-dystroglycan in skeletal muscles.

O-glycan biosynthesis, mannose type (core M3) (module M00872, complete in this genome)
1) Dolichyl phosphate D-mannose + [Protein]-L-serine => (Man)1 (Ser/Thr)1. Dolichyl phosphate D-mannose + [Protein]-L-serine <=> Dolichyl phosphate + G13027 (R07620, EC 2.4.1.109). Catalysed by dolichyl-phosphate-mannose-protein mannosyltransferase: POMT2 (123807996), POMT1 (123823428).
2) (Man)1 (Ser/Thr)1 => (GlcNAc)1 (Man)1 (Ser/Thr)1. UDP-N-acetyl-D-glucosamine + G13027 <=> UDP + G13087 (R11407, EC 2.4.1.312). Catalysed by protein O-mannose beta-1,4-N-acetylglucosaminyltransferase: POMGNT2 (123830558).
3) (GlcNAc)1 (Man)1 (Ser/Thr)1 => O-mannose core M3. G13087 + UDP-N-acetyl-D-galactosamine <=> O-mannose core M3 + UDP (R12292, EC 2.4.1.313). Catalysed by beta-1,3-N-acetylgalactosaminyltransferase 2: B3GALNT2 (123832228).
4) O-mannose core M3 => Phospho-core M3. O-mannose core M3 + ATP <=> Phospho-core M3 + ADP (R12293, EC 2.7.1.183). Catalysed by glycoprotein-mannosyl O6-kinase: POMK (123807632).
5) New starting compound: CTP + D-Ribitol 5-phosphate => CDP-ribitol. CTP + D-Ribitol 5-phosphate <=> Diphosphate + CDP-ribitol (R02921, EC 2.7.7.40). Catalysed by D-ribitol-5-phosphate cytidylyltransferase: CRPPA (123812140).
6) CDP-ribitol + Phospho-core M3 => (GalNAc)1 (GlcNAc)1 (Man)1 (Rib-ol)1 (P)2 (Ser/Thr)1. Phospho-core M3 + CDP-ribitol <=> G13093 + CMP (R12294, EC 2.7.8.-). Catalysed by fukutin: FKTN (123819787).
7) (GalNAc)1 (GlcNAc)1 (Man)1 (Rib-ol)1 (P)2 (Ser/Thr)1 => (GalNAc)1 (GlcNAc)1 (Man)1 (Rib-ol)2 (P)3 (Ser/Thr)1. G13093 + CDP-ribitol <=> G13094 + CMP (R12295, EC 2.7.8.-). Catalysed by fukutin-related protein: FKRP (123822902).
8) (GalNAc)1 (GlcNAc)1 (Man)1 (Rib-ol)2 (P)3 (Ser/Thr)1 => (GalNAc)1 (GlcNAc)1 (Man)1 (Rib-ol)2 (Xyl)1 (P)3 (Ser/Thr)1. UDP-D-xylose + G13094 <=> UDP + G13095 (R12244, EC 2.4.2.61). Catalysed by alpha-dystroglycan beta1,4-xylosyltransferase: RXYLT1 (123812739).
9) (GalNAc)1 (GlcNAc)1 (Man)1 (Rib-ol)2 (Xyl)1 (P)3 (Ser/Thr)1 => (GalNAc)1 (GlcA)1 (GlcNAc)1 (Man)1 (Rib-ol)2 (Xyl)1 (P)3 (Ser/Thr)1. G13095 + UDP-D-glucuronate <=> G13096 + UDP (R12296, EC 2.4.1.-). Catalysed by beta-1,4-glucuronyltransferase 1: B4GAT1 (123829363).
10) (GalNAc)1 (GlcA)1 (GlcNAc)1 (Man)1 (Rib-ol)2 (Xyl)1 (P)3 (Ser/Thr)1 => (GalNAc)1 (GlcA)1 (GlcNAc)1 (Man)1 (Rib-ol)2 (Xyl)2 (P)3 (Ser/Thr)1. G13096 + UDP-D-xylose <=> G13097 + UDP (R12297, EC 2.4.2.-). Catalysed by glycosyltransferase-like protein LARGE: LARGE2 (123810010), LARGE1 (123810626).
11) (GalNAc)1 (GlcA)1 (GlcNAc)1 (Man)1 (Rib-ol)2 (Xyl)2 (P)3 (Ser/Thr)1 => (GalNAc)1 (GlcA)2 (GlcNAc)1 (Man)1 (Rib-ol)2 (Xyl)2 (P)3 (Ser/Thr)1. G13097 + UDP-D-glucuronate <=> G13098 + UDP (R12298, EC 2.4.1.-). Catalysed by glycosyltransferase-like protein LARGE: LARGE2, LARGE1.

Further reactions
- (Man)1 (Ser/Thr)1 => (GlcNAc)1 (Man)1 (Ser/Thr)1. UDP-N-acetyl-D-glucosamine + G13027 <=> UDP + G13026 (R07619, EC 2.4.1.-). Catalysed by beta-1,2-N-acetylglucosaminyltransferase: POMGNT1 (123832296).
- (GlcNAc)1 (Man)1 (Ser/Thr)1 => (GlcNAc)2 (Man)1 (Ser/Thr)1. UDP-N-acetyl-D-glucosamine + G13026 <=> UDP + G13028 (R07621, EC 2.4.1.-). Catalysed by mannosyl alpha-1,6-glycoprotein beta-1,6-N-acetyl-glucosaminyltransferase, isozyme B: MGAT5B (123817334).

Other genes on the map
- B3GAT1 (123832548): galactosylgalactosylxylosylprotein 3-beta-glucuronosyltransferase 1 [K00735; EC 2.4.1.135]
- ST3GAL3 (123831981): N-acetyllactosaminide alpha-2,3-sialyltransferase (sialyltransferase 6) [K00781; EC 2.4.3.6]
- FUT9 (123821597): 4-galactosyl-N-acetylglucosaminide 3-alpha-L-fucosyltransferase [K03663; EC 2.4.1.152]
- FUT4 (123805478): galactoside alpha-1,3-fucosyltransferase 4 [K07632; EC 2.4.1.-]
- B4GALT1 (123819973): beta-1,4-galactosyltransferase 1 [K07966; EC 2.4.1.22, 2.4.1.90, 2.4.1.38, 2.4.1.-]
- B4GALT2 (123831833): beta-1,4-galactosyltransferase 2 isoform X1 [K07967; EC 2.4.1.22, 2.4.1.90, 2.4.1.38, 2.4.1.-]
- B4GALT3 (123818540): beta-1,4-galactosyltransferase 3 [K07968; EC 2.4.1.90, 2.4.1.38, 2.4.1.-]
- CHST10 (123812033): carbohydrate 3-sulfotransferase 10 [K09674; EC 2.8.2.-]
- B3GAT2 (123821626): galactosylgalactosylxylosylprotein 3-beta-glucuronosyltransferase 2 [K10157; EC 2.4.1.135]

Modules complete in this genome
- O-glycan biosynthesis, mannose type (core M3) (M00872)
